Fatty acid synthesis in Prevotella amnii DNF00307
Subsystem of AGORA2 Prevotella amnii DNF00307, a genome-scale metabolic model of Prevotella amnii DNF00307, version 2.01. It holds 92 reactions and 10 genes.
Reactions are grouped by the subsystem they have in other AGORA2 strains.

1. enoyl-[acyl-carrier-protein] reductase (NADH) (n-C10:0) (EAR100x), EC 1.3.1.9
   proton + Nicotinamide adenine dinucleotide - reduced + trans-Dec-2-enoyl-[acyl-carrier protein] → Decanoyl-ACP (n-C10:0ACP) + Nicotinamide adenine dinucleotide  (cytoplasm)
   Genes: HMPREF1860_RS04825

2. 3-oxoacyl-[acyl-carrier-protein] synthase (n-C12:0) (3OAS120), EC 2.3.1.41
   Decanoyl-ACP (n-C10:0ACP) + proton + Malonyl-[acyl-carrier protein] → 3-Oxododecanoyl-[acyl-carrier protein] + acyl carrier protein + Carbon dioxide  (cytoplasm)
   Genes: (HMPREF1860_RS04175 and (HMPREF1860_RS05255 or HMPREF1860_RS05245 or HMPREF1860_RS01435)) or HMPREF1860_RS05210

3. 3-oxoacyl-[acyl-carrier-protein] reductase (n-C12:0) (3OAR120), EC 1.1.1.100
   3-Oxododecanoyl-[acyl-carrier protein] + proton + Nicotinamide adenine dinucleotide phosphate - reduced ⇌ (R)-3-Hydroxydodecanoyl-[acyl-carrier protein] + Nicotinamide adenine dinucleotide phosphate  (cytoplasm)
   Genes: HMPREF1860_RS04020 or HMPREF1860_RS05205

4. Fatty-acyl-ACP synthase (n-C14:0ACP), reversed (FAS140ACPrev)
   acyl carrier protein + Carbon dioxide + Water + Myristoyl-ACP (n-C14:0ACP) + 2 Nicotinamide adenine dinucleotide phosphate → Dodecanoyl-ACP (n-C12:0ACP) + 3 proton + Malonyl-[acyl-carrier protein] + 2 Nicotinamide adenine dinucleotide phosphate - reduced  (cytoplasm)

5. 3-oxoacyl-[acyl-carrier-protein] synthase (n-C14:0) (3OAS140), EC 2.3.1.41
   Dodecanoyl-ACP (n-C12:0ACP) + proton + Malonyl-[acyl-carrier protein] → 3-Oxotetradecanoyl-[acyl-carrier protein] + acyl carrier protein + Carbon dioxide  (cytoplasm)
   Genes: ((HMPREF1860_RS05245 or HMPREF1860_RS01435 or HMPREF1860_RS05255) and HMPREF1860_RS04175) or HMPREF1860_RS05210

6. 3-oxoacyl-[acyl-carrier-protein] reductase (n-C14:0) (3OAR140), EC 1.1.1.100
   3-Oxotetradecanoyl-[acyl-carrier protein] + proton + Nicotinamide adenine dinucleotide phosphate - reduced ⇌ (R)-3-Hydroxytetradecanoyl-[acyl-carrier protein] + Nicotinamide adenine dinucleotide phosphate  (cytoplasm)
   Genes: HMPREF1860_RS05205 or HMPREF1860_RS04020

7. 3-oxoacyl-[acyl-carrier-protein] synthase (n-C10:0) (3OAS100), EC 2.3.1.41
   proton + Malonyl-[acyl-carrier protein] + Octanoyl-ACP (n-C8:0ACP) → 3-Oxodecanoyl-[acyl-carrier protein] + acyl carrier protein + Carbon dioxide  (cytoplasm)
   Genes: ((HMPREF1860_RS01435 or HMPREF1860_RS05245 or HMPREF1860_RS05255) and HMPREF1860_RS04175) or HMPREF1860_RS05210

8. 3-oxoacyl-[acyl-carrier-protein] reductase (n-C10:0) (3OAR100), EC 1.1.1.100
   3-Oxodecanoyl-[acyl-carrier protein] + proton + Nicotinamide adenine dinucleotide phosphate - reduced ⇌ (R)-3-Hydroxydecanoyl-[acyl-carrier protein] + Nicotinamide adenine dinucleotide phosphate  (cytoplasm)
   Genes: HMPREF1860_RS04020 or HMPREF1860_RS05205

9. 10-methyl-undecanoyl-ACPmalonyl-[acyl-carrier-protein] C-acyltransferase (decarboxylating) (3OAS10M11), EC 2.3.1.41
   10-methyl-undecanoyl-ACP + proton + Malonyl-[acyl-carrier protein] → 12-methyl-3-oxo-tridecanoyl-ACP + acyl carrier protein + Carbon dioxide  (cytoplasm)
   Genes: HMPREF1860_RS04175 and (HMPREF1860_RS05255 or HMPREF1860_RS05245 or HMPREF1860_RS01435)

10. 12-methyl-3-oxo-tridecanoyl-ACPNADP+ oxidoreductase (3OAR12M13), EC 1.1.1.100
   12-methyl-3-oxo-tridecanoyl-ACP + proton + Nicotinamide adenine dinucleotide phosphate - reduced ⇌ 12-methyl-3-hydroxy-tridecanoyl-ACP + Nicotinamide adenine dinucleotide phosphate  (cytoplasm)
   Genes: HMPREF1860_RS05205 or HMPREF1860_RS04020

11. 10-methyl-dodecanoyl-ACPmalonyl-[acyl-carrier-protein] C-acyltransferase (decarboxylating) (3OAS10M12), EC 2.3.1.41
   10-methyl-dodecanoyl-ACP + proton + Malonyl-[acyl-carrier protein] → 12-methyl-3-oxo-tetra-decanoyl-ACP + acyl carrier protein + Carbon dioxide  (cytoplasm)
   Genes: (HMPREF1860_RS01435 or HMPREF1860_RS05245 or HMPREF1860_RS05255) and HMPREF1860_RS04175

12. 12-methyl-3-oxo-tetra-decanoyl-ACPNADP+ oxidoreductase (3OAR12M14), EC 1.1.1.100
   12-methyl-3-oxo-tetra-decanoyl-ACP + proton + Nicotinamide adenine dinucleotide phosphate - reduced ⇌ 12-methyl-3-hydroxy-tetra-decanoyl-ACP + Nicotinamide adenine dinucleotide phosphate  (cytoplasm)
   Genes: HMPREF1860_RS05205 or HMPREF1860_RS04020

13. 11-methyl-dodecanoyl-ACPmalonyl-[acyl-carrier-protein] C-acyltransferase (decarboxylating) (3OAS11M12), EC 2.3.1.41
   11-methyl-dodecanoyl-ACP + proton + Malonyl-[acyl-carrier protein] → 13-methyl-3-oxo-tetra-decanoyl-ACP + acyl carrier protein + Carbon dioxide  (cytoplasm)
   Genes: (HMPREF1860_RS05255 or HMPREF1860_RS05245 or HMPREF1860_RS01435) and HMPREF1860_RS04175

14. 13-methyl-3-oxo-tetra-decanoyl-ACPNADP+ oxidoreductase (3OAR13M14), EC 1.1.1.100
   13-methyl-3-oxo-tetra-decanoyl-ACP + proton + Nicotinamide adenine dinucleotide phosphate - reduced ⇌ 13-methyl-3-hydroxy-tetra-decanoyl-ACP + Nicotinamide adenine dinucleotide phosphate  (cytoplasm)
   Genes: HMPREF1860_RS04020 or HMPREF1860_RS05205

15. 12-methyl-tridecanoyl-ACPmalonyl-[acyl-carrier-protein] C-acyltransferase (decarboxylating) (3OAS12M13), EC 2.3.1.41
   12-methyl-tridecanoyl-ACP + proton + Malonyl-[acyl-carrier protein] → 14-methyl-3-oxo-pentadecanoyl-ACP + acyl carrier protein + Carbon dioxide  (cytoplasm)
   Genes: HMPREF1860_RS04175 and (HMPREF1860_RS05255 or HMPREF1860_RS01435 or HMPREF1860_RS05245)

16. 14-methyl-3-oxo-pentadecanoyl-ACPNADP+ oxidoreductase (3OAR14M15), EC 1.1.1.100
   14-methyl-3-oxo-pentadecanoyl-ACP + proton + Nicotinamide adenine dinucleotide phosphate - reduced ⇌ 14-methyl-3-hydroxy-pentadecanoyl-ACP + Nicotinamide adenine dinucleotide phosphate  (cytoplasm)
   Genes: HMPREF1860_RS04020 or HMPREF1860_RS05205

17. 12-methyl-tetra-decanoyl-ACPmalonyl-[acyl-carrier-protein] C-acyltransferase (decarboxylating) (3OAS12M14), EC 2.3.1.41
   12-methyl-tetra-decanoyl-ACP + proton + Malonyl-[acyl-carrier protein] → 14-methyl-3-oxo-hexa-decanoyl-ACP + acyl carrier protein + Carbon dioxide  (cytoplasm)
   Genes: HMPREF1860_RS04175 and (HMPREF1860_RS05255 or HMPREF1860_RS05245 or HMPREF1860_RS01435)

18. 14-methyl-3-oxo-hexa-decanoyl-ACPNADP+ oxidoreductase (3OAR14M16), EC 1.1.1.100
   14-methyl-3-oxo-hexa-decanoyl-ACP + proton + Nicotinamide adenine dinucleotide phosphate - reduced ⇌ 14-methyl-3-hydroxy-hexa-decanoyl-ACP + Nicotinamide adenine dinucleotide phosphate  (cytoplasm)
   Genes: HMPREF1860_RS05205 or HMPREF1860_RS04020

19. 13-methyl-tetra-decanoyl-ACPmalonyl-[acyl-carrier-protein] C-acyltransferase (decarboxylating) (3OAS13M14), EC 2.3.1.41
   13-methyl-tetra-decanoyl-ACP + proton + Malonyl-[acyl-carrier protein] → 15-methyl-3-oxo-hexa-decanoyl-ACP + acyl carrier protein + Carbon dioxide  (cytoplasm)
   Genes: (HMPREF1860_RS05245 or HMPREF1860_RS01435 or HMPREF1860_RS05255) and HMPREF1860_RS04175

20. 15-methyl-3-oxo-hexa-decanoyl-ACPNADP+ oxidoreductase (3OAR15M16), EC 1.1.1.100
   15-methyl-3-oxo-hexa-decanoyl-ACP + proton + Nicotinamide adenine dinucleotide phosphate - reduced ⇌ 15-methyl-3-hydroxy-hexa-decanoyl-ACP + Nicotinamide adenine dinucleotide phosphate  (cytoplasm)
   Genes: HMPREF1860_RS05205 or HMPREF1860_RS04020

21. 3-oxoacyl-[acyl-carrier-protein] synthase (n-C16:0) (3OAS160), EC 2.3.1.41
   proton + Malonyl-[acyl-carrier protein] + Myristoyl-ACP (n-C14:0ACP) → 3-Oxohexadecanoyl-[acyl-carrier protein] + acyl carrier protein + Carbon dioxide  (cytoplasm)
   Genes: ((HMPREF1860_RS05245 or HMPREF1860_RS01435 or HMPREF1860_RS05255) and HMPREF1860_RS04175) or HMPREF1860_RS05210

22. 3-oxoacyl-[acyl-carrier-protein] reductase (n-C16:0) (3OAR160), EC 1.1.1.100
   3-Oxohexadecanoyl-[acyl-carrier protein] + proton + Nicotinamide adenine dinucleotide phosphate - reduced ⇌ R-3-hydroxypalmitoyl-[acyl-carrier protein] + Nicotinamide adenine dinucleotide phosphate  (cytoplasm)
   Genes: HMPREF1860_RS05205 or HMPREF1860_RS04020

23. 3-oxoacyl-[acyl-carrier-protein] synthase (n-C18:0) (3OAS180), EC 2.3.1.41
   proton + Malonyl-[acyl-carrier protein] + Palmitoyl-ACP (n-C16:0ACP) → 3-Oxooctadecanoyl-[acyl-carrier protein] + acyl carrier protein + Carbon dioxide  (cytoplasm)
   Genes: HMPREF1860_RS04175 and (HMPREF1860_RS05255 or HMPREF1860_RS05245 or HMPREF1860_RS01435)

24. 3-oxoacyl-[acyl-carrier-protein] reductase (n-C18:0) (3OAR180), EC 1.1.1.100
   3-Oxooctadecanoyl-[acyl-carrier protein] + proton + Nicotinamide adenine dinucleotide phosphate - reduced ⇌ (R)-3-Hydroxyoctadecanoyl-[acyl-carrier protein] + Nicotinamide adenine dinucleotide phosphate  (cytoplasm)
   Genes: HMPREF1860_RS04020 or HMPREF1860_RS05205

25. 2-methylpropionyl-ACPmalonyl-[acyl-carrier-protein] C-acyltransferase (decarboxylating) (3OAS2M3), EC 2.3.1.41
   2-methylpropionyl-ACP,isobutyryl-ACP + proton + Malonyl-[acyl-carrier protein] → 4-methyl-3-oxo-pentanoyl-ACP + acyl carrier protein + Carbon dioxide  (cytoplasm)
   Genes: (HMPREF1860_RS01435 or HMPREF1860_RS05245 or HMPREF1860_RS05255) and HMPREF1860_RS04175

26. 4-methyl-3-oxo-pentanoyl-ACPNADP+ oxidoreductase (3OAR4M5), EC 1.1.1.100
   4-methyl-3-oxo-pentanoyl-ACP + proton + Nicotinamide adenine dinucleotide phosphate - reduced ⇌ 4-methyl-3-hydroxy-pentanoyl-ACP + Nicotinamide adenine dinucleotide phosphate  (cytoplasm)
   Genes: HMPREF1860_RS05205 or HMPREF1860_RS04020

27. 3-methylbutanoyl-ACPmalonyl-[acyl-carrier-protein] C-acyltransferase (decarboxylating) (3OAS3M4), EC 2.3.1.41
   3-methylbutanoyl-ACP,isovaleryl-ACP + proton + Malonyl-[acyl-carrier protein] → 5-methyl-3-oxo-hexanoyl-ACP + acyl carrier protein + Carbon dioxide  (cytoplasm)
   Genes: HMPREF1860_RS04175 and (HMPREF1860_RS05255 or HMPREF1860_RS01435 or HMPREF1860_RS05245)

28. 5-methyl-3-oxo-hexanoyl-ACPNADP+ oxidoreductase (3OAR5M6), EC 1.1.1.100
   5-methyl-3-oxo-hexanoyl-ACP + proton + Nicotinamide adenine dinucleotide phosphate - reduced ⇌ 5-methyl-3-hydroxy-hexanoyl-ACP + Nicotinamide adenine dinucleotide phosphate  (cytoplasm)
   Genes: HMPREF1860_RS05205 or HMPREF1860_RS04020

29. 4-methyl-3-oxo-hexanoyl-ACPmalonyl-[acyl-carrier-protein] C-acyltransferase (decarboxylating) (3OAS4M3O6), EC 2.3.1.41
   2-methylbutanoyl-ACP,2-methylbutyryl-ACP + proton + Malonyl-[acyl-carrier protein] → 4-methyl-3-oxo-hexanoyl-ACP + acyl carrier protein + Carbon dioxide  (cytoplasm)
   Genes: HMPREF1860_RS04175 and (HMPREF1860_RS05245 or HMPREF1860_RS01435 or HMPREF1860_RS05255)

30. 4-methyl-3-oxo-hexanoyl-ACPNADP+ oxidoreductase (3OAR4M6), EC 1.1.1.100
   4-methyl-3-oxo-hexanoyl-ACP + proton + Nicotinamide adenine dinucleotide phosphate - reduced ⇌ 4-methyl-3-hydroxy-hexanoyl-ACP + Nicotinamide adenine dinucleotide phosphate  (cytoplasm)
   Genes: HMPREF1860_RS05205 or HMPREF1860_RS04020

31. 4-methyl-pentanoyl-ACPmalonyl-[acyl-carrier-protein] C-acyltransferase (decarboxylating) (3OAS4M5), EC 2.3.1.41
   4-methyl-pentanoyl-ACP + proton + Malonyl-[acyl-carrier protein] → 6-methyl-3-oxo-heptanoyl-ACP + acyl carrier protein + Carbon dioxide  (cytoplasm)
   Genes: (HMPREF1860_RS01435 or HMPREF1860_RS05245 or HMPREF1860_RS05255) and HMPREF1860_RS04175

32. 6-methyl-3-oxo-heptanoyl-ACPNADP+ oxidoreductase (3OAR6M7), EC 1.1.1.100
   6-methyl-3-oxo-heptanoyl-ACP + proton + Nicotinamide adenine dinucleotide phosphate - reduced ⇌ 6-methyl-3-hydroxy-heptanoyl-ACP + Nicotinamide adenine dinucleotide phosphate  (cytoplasm)
   Genes: HMPREF1860_RS05205 or HMPREF1860_RS04020

33. 4-methyl-hexanoyl-ACPmalonyl-[acyl-carrier-protein] C-acyltransferase (decarboxylating) (3OAS4M6), EC 2.3.1.41
   4-methyl-hexanoyl-ACP + proton + Malonyl-[acyl-carrier protein] → 6-methyl-3-oxo-octanoyl-ACP + acyl carrier protein + Carbon dioxide  (cytoplasm)
   Genes: (HMPREF1860_RS05255 or HMPREF1860_RS01435 or HMPREF1860_RS05245) and HMPREF1860_RS04175

34. 6-methyl-3-oxo-octanoyl-ACPNADP+ oxidoreductase (3OAR6M8), EC 1.1.1.100
   6-methyl-3-oxo-octanoyl-ACP + proton + Nicotinamide adenine dinucleotide phosphate - reduced ⇌ 6-methyl-3-hydroxy-octanoyl-ACP + Nicotinamide adenine dinucleotide phosphate  (cytoplasm)
   Genes: HMPREF1860_RS04020 or HMPREF1860_RS05205

35. 5-methyl-hexanoyl-ACPmalonyl-[acyl-carrier-protein] C-acyltransferase (decarboxylating) (3OAS5M6), EC 2.3.1.41
   5-methyl-hexanoyl-ACP + proton + Malonyl-[acyl-carrier protein] → 7-methyl-3-oxo-octanoyl-ACP + acyl carrier protein + Carbon dioxide  (cytoplasm)
   Genes: (HMPREF1860_RS05255 or HMPREF1860_RS05245 or HMPREF1860_RS01435) and HMPREF1860_RS04175

36. 7-methyl-3-oxo-octanoyl-ACPNADP+ oxidoreductase (3OAR7M8), EC 1.1.1.100
   7-methyl-3-oxo-octanoyl-ACP + proton + Nicotinamide adenine dinucleotide phosphate - reduced ⇌ 7-methyl-3-hydroxy-octanoyl-ACP + Nicotinamide adenine dinucleotide phosphate  (cytoplasm)
   Genes: HMPREF1860_RS04020 or HMPREF1860_RS05205

37. 3-oxoacyl-[acyl-carrier-protein] synthase (n-C6:0) (3OAS60), EC 2.3.1.41
   Butyryl-ACP (n-C4:0ACP) + proton + Malonyl-[acyl-carrier protein] → 3-Oxohexanoyl-[acyl-carrier protein] + acyl carrier protein + Carbon dioxide  (cytoplasm)
   Genes: (HMPREF1860_RS04175 and (HMPREF1860_RS05245 or HMPREF1860_RS01435 or HMPREF1860_RS05255)) or HMPREF1860_RS05210

38. 3-oxoacyl-[acyl-carrier-protein] reductase (n-C6:0) (3OAR60), EC 1.1.1.100
   3-Oxohexanoyl-[acyl-carrier protein] + proton + Nicotinamide adenine dinucleotide phosphate - reduced ⇌ (R)-3-Hydroxyhexanoyl-[acyl-carrier protein] + Nicotinamide adenine dinucleotide phosphate  (cytoplasm)
   Genes: HMPREF1860_RS04020 or HMPREF1860_RS05205

39. 6-methyl-heptanoyl-ACPmalonyl-[acyl-carrier-protein] C-acyltransferase (decarboxylating) (3OAS6M7), EC 2.3.1.41
   6-methyl-heptanoyl-ACP + proton + Malonyl-[acyl-carrier protein] → 8-methyl-3-oxo-nonanoyl-ACP + acyl carrier protein + Carbon dioxide  (cytoplasm)
   Genes: HMPREF1860_RS04175 and (HMPREF1860_RS05255 or HMPREF1860_RS01435 or HMPREF1860_RS05245)

40. 8-methyl-3-oxo-nonanoyl-ACPNADP+ oxidoreductase (3OAR8M9), EC 1.1.1.100
   8-methyl-3-oxo-nonanoyl-ACP + proton + Nicotinamide adenine dinucleotide phosphate - reduced ⇌ 8-methyl-3-hydroxy-nonanoyl-ACP + Nicotinamide adenine dinucleotide phosphate  (cytoplasm)
   Genes: HMPREF1860_RS05205 or HMPREF1860_RS04020

41. 6-methyl-octanoyl-ACPmalonyl-[acyl-carrier-protein] C-acyltransferase (decarboxylating) (3OAS6M8), EC 2.3.1.41
   6-methyl-octanoyl-ACP + proton + Malonyl-[acyl-carrier protein] → 8-methyl-3-oxo-decanoyl-ACP + acyl carrier protein + Carbon dioxide  (cytoplasm)
   Genes: (HMPREF1860_RS05255 or HMPREF1860_RS05245 or HMPREF1860_RS01435) and HMPREF1860_RS04175

42. 8-methyl-3-oxo-decanoyl-ACPNADP+ oxidoreductase (3OAR8M10), EC 1.1.1.100
   8-methyl-3-oxo-decanoyl-ACP + proton + Nicotinamide adenine dinucleotide phosphate - reduced ⇌ 8-methyl-3-hydroxy-decanoyl-ACP + Nicotinamide adenine dinucleotide phosphate  (cytoplasm)
   Genes: HMPREF1860_RS04020 or HMPREF1860_RS05205

43. 7-methyl-octanoyl-ACPmalonyl-[acyl-carrier-protein] C-acyltransferase (decarboxylating) (3OAS7M8), EC 2.3.1.41
   7-methyl-octanoyl-ACP + proton + Malonyl-[acyl-carrier protein] → 9-methyl-3-oxo-decanoyl-ACP + acyl carrier protein + Carbon dioxide  (cytoplasm)
   Genes: HMPREF1860_RS04175 and (HMPREF1860_RS01435 or HMPREF1860_RS05245 or HMPREF1860_RS05255)

44. 9-methyl-3-oxo-decanoyl-ACPNADP+ oxidoreductase (3OAR9M10), EC 1.1.1.100
   9-methyl-3-oxo-decanoyl-ACP + proton + Nicotinamide adenine dinucleotide phosphate - reduced ⇌ 9-methyl-3-hydroxy-decanoyl-ACP + Nicotinamide adenine dinucleotide phosphate  (cytoplasm)
   Genes: HMPREF1860_RS05205 or HMPREF1860_RS04020

45. 3-oxoacyl-[acyl-carrier-protein] synthase (n-C8:0) (3OAS80), EC 2.3.1.41
   proton + Hexanoyl-ACP (n-C6:0ACP) + Malonyl-[acyl-carrier protein] → 3-Oxooctanoyl-[acyl-carrier protein] + acyl carrier protein + Carbon dioxide  (cytoplasm)
   Genes: ((HMPREF1860_RS05245 or HMPREF1860_RS01435 or HMPREF1860_RS05255) and HMPREF1860_RS04175) or HMPREF1860_RS05210

46. 3-oxoacyl-[acyl-carrier-protein] reductase (n-C8:0) (3OAR80), EC 1.1.1.100
   3-Oxooctanoyl-[acyl-carrier protein] + proton + Nicotinamide adenine dinucleotide phosphate - reduced ⇌ (R)-3-Hydroxyoctanoyl-[acyl-carrier protein] + Nicotinamide adenine dinucleotide phosphate  (cytoplasm)
   Genes: HMPREF1860_RS05205 or HMPREF1860_RS04020

47. 8-methyl-decanoyl-ACPmalonyl-[acyl-carrier-protein] C-acyltransferase (decarboxylating) (3OAS8M10), EC 2.3.1.41
   8-methyl-decanoyl-ACP + proton + Malonyl-[acyl-carrier protein] → 10-methyl-3-oxo-dodecanoyl-ACP + acyl carrier protein + Carbon dioxide  (cytoplasm)
   Genes: (HMPREF1860_RS05255 or HMPREF1860_RS01435 or HMPREF1860_RS05245) and HMPREF1860_RS04175

48. 10-methyl-3-oxo-dodecanoyl-ACPNADP+ oxidoreductase (3OAR10M12), EC 1.1.1.100
   10-methyl-3-oxo-dodecanoyl-ACP + proton + Nicotinamide adenine dinucleotide phosphate - reduced ⇌ 10-methyl-3-hydroxy-dodecanoyl-ACP + Nicotinamide adenine dinucleotide phosphate  (cytoplasm)
   Genes: HMPREF1860_RS05205 or HMPREF1860_RS04020

49. 8-methyl-nonanoyl-ACPmalonyl-[acyl-carrier-protein] C-acyltransferase (decarboxylating) (3OAS8M9), EC 2.3.1.41
   8-methyl-nonanoyl-ACP + proton + Malonyl-[acyl-carrier protein] → 10-methyl-3-oxo-undecanoyl-ACP + acyl carrier protein + Carbon dioxide  (cytoplasm)
   Genes: HMPREF1860_RS04175 and (HMPREF1860_RS05255 or HMPREF1860_RS05245 or HMPREF1860_RS01435)

50. 10-methyl-3-oxo-undecanoyl-ACPNADP+ oxidoreductase (3OAR10M11), EC 1.1.1.100
   10-methyl-3-oxo-undecanoyl-ACP + proton + Nicotinamide adenine dinucleotide phosphate - reduced ⇌ 10-methyl-3-hydroxy-undecanoyl-ACP + Nicotinamide adenine dinucleotide phosphate  (cytoplasm)
   Genes: HMPREF1860_RS04020 or HMPREF1860_RS05205

51. 9-methyl-decanoyl-ACPmalonyl-[acyl-carrier-protein] C-acyltransferase (decarboxylating) (3OAS9M10), EC 2.3.1.41
   9-methyl-decanoyl-ACP + proton + Malonyl-[acyl-carrier protein] → 11-methyl-3-oxo-dodecanoyl-ACP + acyl carrier protein + Carbon dioxide  (cytoplasm)
   Genes: (HMPREF1860_RS01435 or HMPREF1860_RS05245 or HMPREF1860_RS05255) and HMPREF1860_RS04175

52. 11-methyl-3-oxo-dodecanoyl-ACPNADP+ oxidoreductase (3OAR11M12), EC 1.1.1.100
   11-methyl-3-oxo-dodecanoyl-ACP + proton + Nicotinamide adenine dinucleotide phosphate - reduced ⇌ 11-methyl-3-hydroxy-dodecanoyl-ACP + Nicotinamide adenine dinucleotide phosphate  (cytoplasm)
   Genes: HMPREF1860_RS04020 or HMPREF1860_RS05205

53. beta-ketoacyl-ACP synthase (KAS14), EC 2.3.1.41
   Acetyl-ACP + proton + Malonyl-[acyl-carrier protein] → acyl carrier protein + Acetoacetyl-ACP + Carbon dioxide  (cytoplasm)
   Genes: ((HMPREF1860_RS05255 or HMPREF1860_RS01435 or HMPREF1860_RS05245) and HMPREF1860_RS04175) or HMPREF1860_RS05210

54. 3-oxoacyl-[acyl-carrier-protein] reductase (n-C4:0) (3OAR40), EC 1.1.1.100
   Acetoacetyl-ACP + proton + Nicotinamide adenine dinucleotide phosphate - reduced ⇌ (3R)-3-Hydroxyacyl-[acyl-carrier protein] + Nicotinamide adenine dinucleotide phosphate  (cytoplasm)
   Genes: HMPREF1860_RS04020 or HMPREF1860_RS05205

55. 10-methyl-trans-undec-2-enoyl-ACPNAD+ oxidoreductase (A-specific) (EAR10M11x), EC 1.3.1.9
   10-methyl-trans-undec-2-enoyl-ACP + proton + Nicotinamide adenine dinucleotide - reduced → 10-methyl-undecanoyl-ACP + Nicotinamide adenine dinucleotide  (cytoplasm)
   Genes: HMPREF1860_RS04825

56. 10-methyl-trans-dodec-2-enoyl-ACPNAD+ oxidoreductase (A-specific) (EAR10M12x), EC 1.3.1.9
   10-methyl-trans-dodec-2-enoyl-ACP + proton + Nicotinamide adenine dinucleotide - reduced → 10-methyl-dodecanoyl-ACP + Nicotinamide adenine dinucleotide  (cytoplasm)
   Genes: HMPREF1860_RS04825

57. 11-methyl-trans-dodec-2-enoyl-ACPNAD+ oxidoreductase (A-specific) (EAR11M12x), EC 1.3.1.9
   11-methyl-trans-dodec-2-enoyl-ACP + proton + Nicotinamide adenine dinucleotide - reduced → 11-methyl-dodecanoyl-ACP + Nicotinamide adenine dinucleotide  (cytoplasm)
   Genes: HMPREF1860_RS04825

58. enoyl-[acyl-carrier-protein] reductase (NADH) (n-C12:0) (EAR120x), EC 1.3.1.9
   proton + Nicotinamide adenine dinucleotide - reduced + trans-Dodec-2-enoyl-[acyl-carrier protein] → Dodecanoyl-ACP (n-C12:0ACP) + Nicotinamide adenine dinucleotide  (cytoplasm)
   Genes: HMPREF1860_RS04825

59. 12-methyl-trans-tridec-2-enoyl-ACPNAD+ oxidoreductase (A-specific) (EAR12M13x), EC 1.3.1.9
   12-methyl-trans-tridec-2-enoyl-ACP + proton + Nicotinamide adenine dinucleotide - reduced → 12-methyl-tridecanoyl-ACP + Nicotinamide adenine dinucleotide  (cytoplasm)
   Genes: HMPREF1860_RS04825

60. 12-methyl-trans-tetra-dec-2-enoyl-ACPNAD+ oxidoreductase (A-specific) (EAR12M14x), EC 1.3.1.9
   12-methyl-trans-tetra-dec-2-enoyl-ACP + proton + Nicotinamide adenine dinucleotide - reduced → 12-methyl-tetra-decanoyl-ACP + Nicotinamide adenine dinucleotide  (cytoplasm)
   Genes: HMPREF1860_RS04825

61. 13-methyl-trans-tetra-dec-2-enoyl-ACPNAD+ oxidoreductase (A-specific) (EAR13M14x), EC 1.3.1.9
   13-methyl-trans-tetra-dec-2-enoyl-ACP + proton + Nicotinamide adenine dinucleotide - reduced → 13-methyl-tetra-decanoyl-ACP + Nicotinamide adenine dinucleotide  (cytoplasm)
   Genes: HMPREF1860_RS04825

62. enoyl-[acyl-carrier-protein] reductase (NADH) (n-C14:0) (EAR140x), EC 1.3.1.9
   proton + Nicotinamide adenine dinucleotide - reduced + trans-Tetradec-2-enoyl-[acyl-carrier protein] → Myristoyl-ACP (n-C14:0ACP) + Nicotinamide adenine dinucleotide  (cytoplasm)
   Genes: HMPREF1860_RS04825

63. 14-methyl-trans-pentadec-2-enoyl-ACPNAD+ oxidoreductase (A-specific) (EAR14M15x), EC 1.3.1.9
   14-methyl-trans-pentadec-2-enoyl-ACP + proton + Nicotinamide adenine dinucleotide - reduced → 14-methyl-pentadecanoyl-ACP + Nicotinamide adenine dinucleotide  (cytoplasm)
   Genes: HMPREF1860_RS04825

64. 14-methyl-trans-hexa-dec-2-enoyl-ACPNAD+ oxidoreductase (A-specific) (EAR14M16x), EC 1.3.1.9
   14-methyl-trans-hexa-dec-2-enoyl-ACP + proton + Nicotinamide adenine dinucleotide - reduced → 14-methyl-hexa-decanoyl-ACP + Nicotinamide adenine dinucleotide  (cytoplasm)
   Genes: HMPREF1860_RS04825

65. 15-methyl-trans-hexa-dec-2-enoyl-ACPNAD+ oxidoreductase (A-specific) (EAR15M16x), EC 1.3.1.9
   15-methyl-trans-hexa-dec-2-enoyl-ACP + proton + Nicotinamide adenine dinucleotide - reduced → 15-methyl-hexa-decanoyl-ACP + Nicotinamide adenine dinucleotide  (cytoplasm)
   Genes: HMPREF1860_RS04825

66. enoyl-[acyl-carrier-protein] reductase (NADH) (n-C16:0) (EAR160x), EC 1.3.1.9
   proton + Nicotinamide adenine dinucleotide - reduced + trans-Hexadec-2-enoyl-[acyl-carrier protein] → Nicotinamide adenine dinucleotide + Palmitoyl-ACP (n-C16:0ACP)  (cytoplasm)
   Genes: HMPREF1860_RS04825

67. enoyl-[acyl-carrier-protein] reductase (NADH) (n-C18:0) (EAR180x), EC 1.3.1.9
   proton + Nicotinamide adenine dinucleotide - reduced + trans-octadec-2-enoyl-[acyl-carrier protein] → Nicotinamide adenine dinucleotide + Octadecanoyl-ACP (n-C18:0ACP)  (cytoplasm)
   Genes: HMPREF1860_RS04825

68. enoyl-[acyl-carrier-protein] reductase (NADH) (n-C4:0) (EAR40x), EC 1.3.1.9
   But-2-enoyl-[acyl-carrier protein] + proton + Nicotinamide adenine dinucleotide - reduced → Butyryl-ACP (n-C4:0ACP) + Nicotinamide adenine dinucleotide  (cytoplasm)
   Genes: HMPREF1860_RS04825

69. 4-methyl-trans-pent-2-enoyl-ACPNAD+ oxidoreductase (A-specific) (EAR4M5x), EC 1.3.1.9
   4-methyl-trans-pent-2-enoyl-ACP + proton + Nicotinamide adenine dinucleotide - reduced → 4-methyl-pentanoyl-ACP + Nicotinamide adenine dinucleotide  (cytoplasm)
   Genes: HMPREF1860_RS04825

70. 4-methyl-trans-hex-2-enoyl-ACPNAD+ oxidoreductase (A-specific) (EAR4M6x), EC 1.3.1.9
   4-methyl-trans-hex-2-enoyl-ACP + proton + Nicotinamide adenine dinucleotide - reduced → 4-methyl-hexanoyl-ACP + Nicotinamide adenine dinucleotide  (cytoplasm)
   Genes: HMPREF1860_RS04825

71. 5-methyl-trans-hex-2-enoyl-ACPNAD+ oxidoreductase (A-specific) (EAR5M6x), EC 1.3.1.9
   5-methyl-trans-hex-2-enoyl-ACP + proton + Nicotinamide adenine dinucleotide - reduced → 5-methyl-hexanoyl-ACP + Nicotinamide adenine dinucleotide  (cytoplasm)
   Genes: HMPREF1860_RS04825

72. enoyl-[acyl-carrier-protein] reductase (NADH) (n-C6:0) (EAR60x), EC 1.3.1.9
   proton + Nicotinamide adenine dinucleotide - reduced + trans-Hex-2-enoyl-[acyl-carrier protein] → Hexanoyl-ACP (n-C6:0ACP) + Nicotinamide adenine dinucleotide  (cytoplasm)
   Genes: HMPREF1860_RS04825

73. 6-methyl-trans-hept-2-enoyl-ACPNAD+ oxidoreductase (A-specific) (EAR6M7x), EC 1.3.1.9
   6-methyl-trans-hept-2-enoyl-ACP + proton + Nicotinamide adenine dinucleotide - reduced → 6-methyl-heptanoyl-ACP + Nicotinamide adenine dinucleotide  (cytoplasm)
   Genes: HMPREF1860_RS04825

74. 6-methyl-trans-oct-2-enoyl-ACPNAD+ oxidoreductase (A-specific) (EAR6M8x), EC 1.3.1.9
   6-methyl-trans-oct-2-enoyl-ACP + proton + Nicotinamide adenine dinucleotide - reduced → 6-methyl-octanoyl-ACP + Nicotinamide adenine dinucleotide  (cytoplasm)
   Genes: HMPREF1860_RS04825

75. 7-methyl-trans-oct-2-enoyl-ACPNAD+ oxidoreductase (A-specific) (EAR7M8x), EC 1.3.1.9
   7-methyl-trans-oct-2-enoyl-ACP + proton + Nicotinamide adenine dinucleotide - reduced → 7-methyl-octanoyl-ACP + Nicotinamide adenine dinucleotide  (cytoplasm)
   Genes: HMPREF1860_RS04825

76. enoyl-[acyl-carrier-protein] reductase (NADH) (n-C8:0) (EAR80x), EC 1.3.1.9
   proton + Nicotinamide adenine dinucleotide - reduced + trans-Oct-2-enoyl-[acyl-carrier protein] → Nicotinamide adenine dinucleotide + Octanoyl-ACP (n-C8:0ACP)  (cytoplasm)
   Genes: HMPREF1860_RS04825

77. 8-methyl-trans-dec-2-enoyl-ACPNAD+ oxidoreductase (A-specific) (EAR8M10x), EC 1.3.1.9
   8-methyl-trans-dec-2-enoyl-ACP + proton + Nicotinamide adenine dinucleotide - reduced → 8-methyl-decanoyl-ACP + Nicotinamide adenine dinucleotide  (cytoplasm)
   Genes: HMPREF1860_RS04825

78. 8-methyl-trans-non-2-enoyl-ACPNAD+ oxidoreductase (A-specific) (EAR8M9x), EC 1.3.1.9
   8-methyl-trans-non-2-enoyl-ACP + proton + Nicotinamide adenine dinucleotide - reduced → 8-methyl-nonanoyl-ACP + Nicotinamide adenine dinucleotide  (cytoplasm)
   Genes: HMPREF1860_RS04825

79. 9-methyl-trans-dec-2-enoyl-ACPNAD+ oxidoreductase (A-specific) (EAR9M10x), EC 1.3.1.9
   9-methyl-trans-dec-2-enoyl-ACP + proton + Nicotinamide adenine dinucleotide - reduced → 9-methyl-decanoyl-ACP + Nicotinamide adenine dinucleotide  (cytoplasm)
   Genes: HMPREF1860_RS04825

80. Fatty-Acid- Coenzyme A Ligase (Tetradecanoate) (FACOAL140i), EC 6.2.1.3
   ATP + Coenzyme A + tetradecanoate (n-C14:0) → AMP + Diphosphate + Tetradecanoyl-CoA (n-C14:0CoA)  (cytoplasm)
   Genes: HMPREF1860_RS08175 or HMPREF1860_RS10275

81. C160 Fatty Acid Activation (FACOAL160i), EC 6.2.1.3
   ATP + Coenzyme A + Hexadecanoate (n-C16:0) → AMP + Palmitoyl-CoA (n-C16:0CoA) + Diphosphate  (cytoplasm)
   Genes: HMPREF1860_RS08175 or HMPREF1860_RS10275

82. Fatty-Acid- Coenzyme A Ligase (Hexadecenoate) (FACOAL161)
   ATP + Coenzyme A + Hexadecenoate (n-C16:1) ⇌ AMP + Hexadecenoyl-CoA (n-C16:1CoA) + Diphosphate  (cytoplasm)
   Genes: HMPREF1860_RS08175 or HMPREF1860_RS10275

83. C180 Fatty Acid Activation (FACOAL180i), EC 6.2.1.3
   ATP + Coenzyme A + octadecanoate (n-C18:0) → AMP + Diphosphate + Stearoyl-CoA (n-C18:0CoA)  (cytoplasm)
   Genes: HMPREF1860_RS08175 or HMPREF1860_RS10275

84. C181 Fatty Acid Activation (FACOAL181i), EC 6.2.1.3
   ATP + Coenzyme A + octadecenoate (n-C18:1) → AMP + Octadecenoyl-CoA (n-C18:1CoA) + Diphosphate  (cytoplasm)
   Genes: HMPREF1860_RS08175 or HMPREF1860_RS10275

85. fatty-acid--CoA ligase (ANTEISO15) (FACOALAI15), EC 6.2.1.3
   ATP + Coenzyme A + Fatty acid (Anteiso-C15:0) ⇌ fa4coa,Anteiso-C15:0 CoA Anteisopentadecanoyl-CoA + AMP + Diphosphate  (cytoplasm)
   Genes: HMPREF1860_RS08175 or HMPREF1860_RS10275

86. fatty-acid--CoA ligase (ISO14) (FACOALI14), EC 6.2.1.3
   ATP + Coenzyme A + Fatty acid (Iso-C14:0) ⇌ AMP + fa1coa,Iso-C14:0 CoA Isotetradecanoyl-CoA + Diphosphate  (cytoplasm)
   Genes: HMPREF1860_RS10275 or HMPREF1860_RS08175

87. fatty-acid--CoA ligase (ISO15) (FACOALI15), EC 6.2.1.3
   ATP + Coenzyme A + Fatty acid (Iso-C15:0) ⇌ AMP + fa3coa,Iso-C15:0 CoA Isopentadecanoyl-CoA + Diphosphate  (cytoplasm)
   Genes: HMPREF1860_RS08175 or HMPREF1860_RS10275

88. fatty-acid--CoA ligase (ISO16) (FACOALI16), EC 6.2.1.3
   ATP + Coenzyme A + Fatty acid (iso-C16:0) ⇌ AMP + fa6coa,Iso-C16:0 CoA Isohexadecanoyl-CoA + Diphosphate  (cytoplasm)
   Genes: HMPREF1860_RS10275 or HMPREF1860_RS08175

89. b-ketoacyl synthetase (Iso-C17:0) (KAS11), EC 2.3.1.41
   17 proton + Isovaleryl-CoA + 6 Malonyl-CoA + 12 Nicotinamide adenine dinucleotide phosphate - reduced → 6 Carbon dioxide + 7 Coenzyme A + Fatty acid (Iso-C17:0) + 5 Water + 12 Nicotinamide adenine dinucleotide phosphate  (cytoplasm)

90. fatty-acid--CoA ligase (ISO17) (FACOALI17), EC 6.2.1.3
   ATP + Coenzyme A + Fatty acid (Iso-C17:0) ⇌ AMP + fa11coa, Iso-C17:0 CoA Isoheptadecanoyl-CoA + Diphosphate  (cytoplasm)
   Genes: HMPREF1860_RS10275 or HMPREF1860_RS08175

91. b-ketoacyl synthetase (Anteiso-C17:0) (KAS12), EC 2.3.1.41
   2-methylbutanoyl-CoA(4-) + 17 proton + 6 Malonyl-CoA + 12 Nicotinamide adenine dinucleotide phosphate - reduced → 6 Carbon dioxide + 7 Coenzyme A + Fatty acid (Anteiso-C17:0) + 5 Water + 12 Nicotinamide adenine dinucleotide phosphate  (cytoplasm)

92. fatty-acid--CoA ligase (ANTEISO17) (FACOALAI17), EC 6.2.1.3
   ATP + Coenzyme A + Fatty acid (Anteiso-C17:0) ⇌ fa12coa,Anteiso-C17:0 CoA Anteisoheptadecanoyl-CoA + AMP + Diphosphate  (cytoplasm)
   Genes: HMPREF1860_RS08175 or HMPREF1860_RS10275